A KEGG organism pathway
Organism: Qiania dongpingensis (Prokaryotes > Bacteria > Clostridia > Qiania)
Genes are placed on KEGG's reference pathway by orthology. The organism may not use every step.

## Reactions
  L-Tyrosine => L-Tyrosyl-tRNA(Tyr). ATP + L-Tyrosine + tRNA(Tyr) <=> AMP + Diphosphate + L-Tyrosyl-tRNA(Tyr) (R02918, EC 6.1.1.1). Catalysed by tyrosyl-tRNA synthetase: H9Q78_01360, H9Q78_03670.
  L-Alanine => L-Alanyl-tRNA. ATP + L-Alanine + tRNA(Ala) <=> AMP + Diphosphate + L-Alanyl-tRNA (R03038, EC 6.1.1.7). Catalysed by alanyl-tRNA synthetase: alaS (H9Q78_01350).
  L-Arginine => L-Arginyl-tRNA(Arg). ATP + L-Arginine + tRNA(Arg) <=> AMP + Diphosphate + L-Arginyl-tRNA(Arg) (R03646, EC 6.1.1.19). Catalysed by arginyl-tRNA synthetase: argS (H9Q78_00205).
  L-Asparaginyl-tRNA(Asn) => L-Aspartyl-tRNA(Asn). L-Asparaginyl-tRNA(Asn) + L-Glutamate + Orthophosphate + ADP <=> L-Aspartyl-tRNA(Asn) + L-Glutamine + ATP + H2O (R04212, EC 6.3.5.6). Catalysed by aspartyl-tRNA(Asn)/glutamyl-tRNA(Gln) amidotransferase subunit A: gatA (H9Q78_06825); aspartyl-tRNA(Asn)/glutamyl-tRNA(Gln) amidotransferase subunit B: gatB (H9Q78_06820); aspartyl-tRNA(Asn)/glutamyl-tRNA(Gln) amidotransferase subunit C: gatC (H9Q78_06830).
  L-Cysteine => L-Cysteinyl-tRNA(Cys). ATP + L-Cysteine + tRNA(Cys) <=> AMP + Diphosphate + L-Cysteinyl-tRNA(Cys) (R03650, EC 6.1.1.16). Catalysed by cysteinyl-tRNA synthetase: H9Q78_02350.
  L-Glutamine => Glutaminyl-tRNA. ATP + L-Glutamine + tRNA(Gln) <=> AMP + Diphosphate + Glutaminyl-tRNA (R03652, EC 6.1.1.18). Catalysed by glutaminyl-tRNA synthetase: H9Q78_14420.
  Glutaminyl-tRNA => L-Glutamyl-tRNA(Gln). Glutaminyl-tRNA + L-Glutamate + Orthophosphate + ADP <=> L-Glutamyl-tRNA(Gln) + L-Glutamine + ATP + H2O (R03905, EC 6.3.5.7). Catalysed by aspartyl-tRNA(Asn)/glutamyl-tRNA(Gln) amidotransferase subunit A: gatA; aspartyl-tRNA(Asn)/glutamyl-tRNA(Gln) amidotransferase subunit B: gatB; aspartyl-tRNA(Asn)/glutamyl-tRNA(Gln) amidotransferase subunit C: gatC.
  Glycine => Glycyl-tRNA(Gly). ATP + Glycine + tRNA(Gly) <=> AMP + Diphosphate + Glycyl-tRNA(Gly) (R03654, EC 6.1.1.14). Catalysed by glycyl-tRNA synthetase: H9Q78_03395.
  L-Histidine => L-Histidyl-tRNA(His). ATP + L-Histidine + tRNA(His) <=> AMP + Diphosphate + L-Histidyl-tRNA(His) (R03655, EC 6.1.1.21). Catalysed by histidyl-tRNA synthetase: hisS (H9Q78_11535).
  L-Isoleucine => L-Isoleucyl-tRNA(Ile). ATP + L-Isoleucine + tRNA(Ile) <=> AMP + Diphosphate + L-Isoleucyl-tRNA(Ile) (R03656, EC 6.1.1.5). Catalysed by isoleucyl-tRNA synthetase: H9Q78_10040.
  L-Leucine => L-Leucyl-tRNA. ATP + L-Leucine + tRNA(Leu) <=> AMP + Diphosphate + L-Leucyl-tRNA (R03657, EC 6.1.1.4). Catalysed by leucyl-tRNA synthetase: H9Q78_02320.
  L-Lysine => L-Lysyl-tRNA. ATP + L-Lysine + tRNA(Lys) <=> AMP + Diphosphate + L-Lysyl-tRNA (R03658, EC 6.1.1.6). Catalysed by lysyl-tRNA synthetase, class II: lysS (H9Q78_07220).
  L-Methionine => L-Methionyl-tRNA. ATP + L-Methionine + tRNA(Met) <=> AMP + Diphosphate + L-Methionyl-tRNA (R03659, EC 6.1.1.10). Catalysed by methionyl-tRNA synthetase: metG (H9Q78_07890).
  L-Methionyl-tRNA + 10-Formyltetrahydrofolate <=> Tetrahydrofolate + N-Formylmethionyl-tRNA (R03940, EC 2.1.2.9). Catalysed by methionyl-tRNA formyltransferase: H9Q78_03195.
  L-Phenylalanine => L-Phenylalanyl-tRNA(Phe). ATP + L-Phenylalanine + tRNA(Phe) <=> AMP + Diphosphate + L-Phenylalanyl-tRNA(Phe) (R03660, EC 6.1.1.20). Catalysed by phenylalanyl-tRNA synthetase alpha chain: pheS (H9Q78_02735); phenylalanyl-tRNA synthetase beta chain: H9Q78_02730.
  L-Proline => L-Prolyl-tRNA(Pro). ATP + L-Proline + tRNA(Pro) <=> AMP + Diphosphate + L-Prolyl-tRNA(Pro) (R03661, EC 6.1.1.15). Catalysed by prolyl-tRNA synthetase: H9Q78_07820.
  L-Serine => L-Seryl-tRNA(Ser). ATP + L-Serine + tRNA(Ser) <=> AMP + Diphosphate + L-Seryl-tRNA(Ser) (R03662, EC 6.1.1.11). Catalysed by seryl-tRNA synthetase: serS (H9Q78_08180).
  L-Threonine => L-Threonyl-tRNA(Thr). ATP + L-Threonine + tRNA(Thr) <=> AMP + Diphosphate + L-Threonyl-tRNA(Thr) (R03663, EC 6.1.1.3). Catalysed by threonyl-tRNA synthetase: thrS (H9Q78_02900).
  L-Tryptophan => L-Tryptophanyl-tRNA(Trp). ATP + L-Tryptophan + tRNA(Trp) <=> AMP + Diphosphate + L-Tryptophanyl-tRNA(Trp) (R03664, EC 6.1.1.2). Catalysed by tryptophanyl-tRNA synthetase: trpS (H9Q78_12250).
  L-Valine => L-Valyl-tRNA(Val). ATP + L-Valine + tRNA(Val) <=> AMP + Diphosphate + L-Valyl-tRNA(Val) (R03665, EC 6.1.1.9). Catalysed by valyl-tRNA synthetase: H9Q78_06700.
  L-Aspartate => L-Aspartyl-tRNA(Asp). tRNA(Asp) + L-Aspartate + ATP <=> L-Aspartyl-tRNA(Asp) + Diphosphate + AMP (R05577, EC 6.1.1.12). Catalysed by aspartyl-tRNA synthetase: aspS (H9Q78_03305), aspS (H9Q78_11540).
  L-Glutamate => L-Glutamyl-tRNA(Glu). tRNA(Glu) + L-Glutamate + ATP <=> L-Glutamyl-tRNA(Glu) + Diphosphate + AMP (R05578, EC 6.1.1.17). Catalysed by glutamyl-tRNA synthetase: H9Q78_00135.
  L-Serine => L-Seryl-tRNA(Sec). ATP + L-Serine + tRNA(Sec) <=> AMP + Diphosphate + L-Seryl-tRNA(Sec) (R08218, EC 6.1.1.11). Catalysed by seryl-tRNA synthetase: serS.

## Other genes on the map
  H9Q78_03640: tRNA-Ala [K14218]
  H9Q78_04730: tRNA-Ala [K14218]
  H9Q78_05745: tRNA-Ala [K14218]
  H9Q78_08970: tRNA-Ala [K14218]
  H9Q78_05600: tRNA-Arg [K14219]
  H9Q78_05665: tRNA-Arg [K14219]
  H9Q78_08170: tRNA-Arg [K14219]
  H9Q78_12760: tRNA-Arg [K14219]
  H9Q78_05735: tRNA-Asn [K14220]
  H9Q78_08980: tRNA-Asn [K14220]
  H9Q78_05675: tRNA-Asp [K14221]
  H9Q78_08375: tRNA-Asp [K14221]
  H9Q78_08990: tRNA-Cys [K14222]
  H9Q78_02580: tRNA-Gln [K14223]
  H9Q78_04320: tRNA-Gln [K14223]
  H9Q78_05590: tRNA-Gln [K14223]
  H9Q78_05690: tRNA-Glu [K14224]
  H9Q78_08985: tRNA-Glu [K14224]
  H9Q78_12660: tRNA-Glu [K14224]
  H9Q78_02375: tRNA-Gly [K14225]
  H9Q78_05605: tRNA-Gly [K14225]
  H9Q78_13640: tRNA-Gly [K14225]
  H9Q78_05595: tRNA-His [K14226]
  H9Q78_05750: tRNA-Ile [K14227]
  H9Q78_08965: tRNA-Ile [K14227]
  H9Q78_01750: tRNA-Leu [K14228]
  H9Q78_02780: tRNA-Leu [K14228]
  H9Q78_02785: tRNA-Leu [K14228]
  H9Q78_05670: tRNA-Leu [K14228]
  H9Q78_12335: tRNA-Leu [K14228]
  H9Q78_05585: tRNA-Lys [K14229]
  H9Q78_08095: tRNA-Lys [K14229]
  H9Q78_08405: tRNA-Lys [K14229]
  H9Q78_02415: tRNA-Met [K14230]
  H9Q78_05680: tRNA-Ile [K14230]
  H9Q78_08395: tRNA-Met [K14230]
  H9Q78_08400: tRNA-Phe [K14231]
  H9Q78_02855: tRNA-Pro [K14232]
  H9Q78_12655: tRNA-Pro [K14232]
  H9Q78_05765: tRNA-Ser [K14233]
  H9Q78_05770: tRNA-Ser [K14233]
  H9Q78_08355: tRNA-Ser [K14233]
  H9Q78_13180: tRNA-Ser [K14233]
  H9Q78_02330: tRNA-Thr [K14234]
  H9Q78_03815: tRNA-Thr [K14234]
  H9Q78_05685: tRNA-Thr [K14234]
  H9Q78_08385: tRNA-Thr [K14234]
  H9Q78_04725: tRNA-Trp [K14235]
  H9Q78_08390: tRNA-Tyr [K14236]
  H9Q78_02420: tRNA-Val [K14237]
  H9Q78_04735: tRNA-Val [K14237]
  H9Q78_08380: tRNA-Val [K14237]
  H9Q78_12685: tRNA-Val [K14237]

This pathway is Aminoacyl-tRNA biosynthesis - Qiania dongpingensis.
KEGG pathway qdo00970
Class: Genetic Information Processing > Translation
